Carotenoid biosynthesis - Croceicoccus marinus
KEGG pathway cman00906
Organism: Croceicoccus marinus (Prokaryotes > Bacteria > Alphaproteobacteria > Croceicoccus)
Projected from a reference pathway through KEGG orthologs, so not all of it need apply to this organism.
Class: Metabolism > Metabolism of terpenoids and polyketides

Lycopene biosynthesis, geranylgeranyl-PP => lycopene (module M00097, complete in this genome)
1. Geranylgeranyl diphosphate => Prephytoene diphosphate. 2 Geranylgeranyl diphosphate <=> Diphosphate + Prephytoene diphosphate (R02065, EC 2.5.1.32). Catalysed by 15-cis-phytoene synthase: A9D14_07885, A9D14_09345.
2. Prephytoene diphosphate => 15-cis-Phytoene. Prephytoene diphosphate <=> Diphosphate + 15-cis-Phytoene (R04218, EC 2.5.1.32). Catalysed by 15-cis-phytoene synthase: A9D14_07885, A9D14_09345.
3. 15-cis-Phytoene => 15,9'-dicis-Phytofluene. Reaction R09653. No gene is listed for this step.
4. 15,9'-dicis-Phytofluene => 9,15,9'-tricis-zeta-Carotene. Reaction R09654. No gene is listed for this step.
5. 9,15,9'-tricis-zeta-Carotene => 9,9'-dicis-zeta-Carotene. Reaction R09655. No gene is listed for this step.
6. 9,9'-dicis-zeta-Carotene => 7,9,9'-tricis-Neurosporene. Reaction R09656. No gene is listed for this step.
7. 7,9,9'-tricis-Neurosporene => 7,9,7',9'-tetracis-Lycopene. Reaction R09658. No gene is listed for this step.
8. 7,9,7',9'-tetracis-Lycopene => Lycopene. Reaction R07512. No gene is listed for this step.
9. From the product of step 2: 15-cis-Phytoene => all-trans-Phytofluene. 15-cis-Phytoene + Acceptor <=> all-trans-Phytofluene + Reduced acceptor (R09692, EC 1.3.99.28, 1.3.99.29, 1.3.99.31). Catalysed by phytoene desaturase: A9D14_09340.
10. all-trans-Phytofluene => all-trans-zeta-Carotene. all-trans-Phytofluene + Acceptor <=> all-trans-zeta-Carotene + Reduced acceptor (R04787, EC 1.3.99.28, 1.3.99.29, 1.3.99.31). Catalysed by phytoene desaturase: A9D14_09340.
11. all-trans-zeta-Carotene => all-trans-Neurosporene. all-trans-zeta-Carotene + Reduced acceptor + Oxygen <=> all-trans-Neurosporene + 2 H2O + Acceptor (R04798, EC 1.3.99.26, 1.3.99.28, 1.3.99.31). Catalysed by phytoene desaturase: A9D14_09340.
12. all-trans-Neurosporene => Lycopene. all-trans-Neurosporene + Reduced acceptor + Oxygen <=> Lycopene + Acceptor + 2 H2O (R04800, EC 1.3.99.26, 1.3.99.31). Catalysed by phytoene desaturase: A9D14_09340.

Zeaxanthin biosynthesis, lycopene => beta-carotene => zeaxanthin (module M01045, complete in this genome)
1. Lycopene <=> gamma-Carotene (R05341, EC 5.5.1.19). Catalysed by lycopene beta-cyclase: A9D14_09335.
2. gamma-Carotene <=> beta-Carotene (R03824, EC 5.5.1.19). Catalysed by lycopene beta-cyclase: A9D14_09335.
3. beta-Carotene => beta-Cryptoxanthin. beta-Carotene + 2 Reduced ferredoxin + H+ + Oxygen <=> beta-Cryptoxanthin + 2 Oxidized ferredoxin + H2O (R07558, EC 1.14.15.24). Catalysed by beta-carotene 3-hydroxylase: A9D14_03855.
4. beta-Cryptoxanthin => Zeaxanthin. beta-Cryptoxanthin + 2 Reduced ferredoxin + H+ + Oxygen <=> Zeaxanthin + 2 Oxidized ferredoxin + H2O (R07559, EC 1.14.15.24). Catalysed by beta-carotene 3-hydroxylase: A9D14_03855.

Lutein biosynthesis, plants, lycopene => lutein (module M01040, partly present)
1. Lycopene => delta-Carotene. Reaction R06963. No gene is listed for this step.
2. delta-Carotene <=> alpha-Carotene (R06962, EC 5.5.1.19). Catalysed by lycopene beta-cyclase: A9D14_09335.
3. alpha-Carotene => Zeinoxanthin. alpha-Carotene + 2 Reduced ferredoxin + H+ + Oxygen <=> Zeinoxanthin + 2 Oxidized ferredoxin + H2O (R07530, EC 1.14.15.24). Catalysed by beta-carotene 3-hydroxylase: A9D14_03855.
4. Zeinoxanthin => Lutein. Reaction R07531. No gene is listed for this step.

Further reactions
Canthaxanthin => Phoenicoxanthin. Canthaxanthin + 2 Reduced ferredoxin + H+ + Oxygen <=> Phoenicoxanthin + 2 Oxidized ferredoxin + H2O (R07568, EC 1.14.15.24). Catalysed by beta-carotene 3-hydroxylase: A9D14_03855.
Phoenicoxanthin => Astaxanthin. Phoenicoxanthin + 2 Reduced ferredoxin + H+ + Oxygen <=> Astaxanthin + 2 Oxidized ferredoxin + H2O (R07572, EC 1.14.15.24). Catalysed by beta-carotene 3-hydroxylase: A9D14_03855.
Prephytoene diphosphate => 15-cis-Phytoene. Prephytoene diphosphate <=> all-trans-Phytoene + Diphosphate (R07270, EC 2.5.1.32). Catalysed by 15-cis-phytoene synthase: A9D14_07885, A9D14_09345.
all-trans-Neurosporene <=> beta-Zeacarotene (R04801, EC 5.5.1.19). Catalysed by lycopene beta-cyclase: A9D14_09335.
beta-Zeacarotene <=> 7,8-Dihydro-beta-carotene (R07856, EC 5.5.1.19). Catalysed by lycopene beta-cyclase: A9D14_09335.
alpha-Cryptoxanthin => Lutein. alpha-Cryptoxanthin + 2 Reduced ferredoxin + H+ + Oxygen <=> Lutein + 2 Oxidized ferredoxin + H2O (R07851, EC 1.14.15.24). Catalysed by beta-carotene 3-hydroxylase: A9D14_03855.
Echinenone => 3'-Hydroxyechinenone. Echinenone + 2 Reduced ferredoxin + H+ + Oxygen <=> 3'-Hydroxyechinenone + 2 Oxidized ferredoxin + H2O (R07561, EC 1.14.15.24). Catalysed by beta-carotene 3-hydroxylase: A9D14_03855.
3'-Hydroxyechinenone => Adonixanthin. 3'-Hydroxyechinenone + 2 Reduced ferredoxin + H+ + Oxygen <=> Adonixanthin + 2 Oxidized ferredoxin + H2O (R07569, EC 1.14.15.24). Catalysed by beta-carotene 3-hydroxylase: A9D14_03855.
Echinenone => 3-Hydroxyechinenone. Echinenone + 2 Reduced ferredoxin + H+ + Oxygen <=> 3-Hydroxyechinenone + 2 Oxidized ferredoxin + H2O (R07562, EC 1.14.15.24). Catalysed by beta-carotene 3-hydroxylase: A9D14_03855.
3-Hydroxyechinenone => Adonixanthin. 3-Hydroxyechinenone + 2 Reduced ferredoxin + H+ + Oxygen <=> Adonixanthin + 2 Oxidized ferredoxin + H2O (R07570, EC 1.14.15.24). Catalysed by beta-carotene 3-hydroxylase: A9D14_03855.

Modules complete in this genome
Lycopene biosynthesis, geranylgeranyl-PP => lycopene (M00097)
Zeaxanthin biosynthesis, lycopene => beta-carotene => zeaxanthin (M01045)
